# trandolapril pharmacodynamics pathway

Organism: Chinchilla lanigera
Source: Rat Genome Database Pathway Ontology annotations
Evidence codes: ISO sequence orthology

The pathway of trandolapril-target interaction and of the biochemical or physiological responses to drug. The drug is an ACE inhibitor used for the treatment of hypertension and also for other cardiovascular and kidney diseases. Genetic variations can cause differences in the response of the organism to the drug.

Genes annotated directly (3):
- Agt (angiotensinogen): ISO from SMPDB
- Agtr1 (angiotensin II receptor type 1): ISO from SMPDB
- Ren (renin): ISO from SMPDB

Identifier: PW:0001727
Parent terms: is a ACE inhibitor pharmacodynamics pathway; is a trandolapril drug pathway
